Organism: Veillonella seminalis ACS-216-V-Col6b. Proteins placed by automatic annotation (unreviewed entries).

Sub-pathway: isopentenyl diphosphate from 1-deoxy-D-xylulose 5-phosphate
Step 1 of 6: 1-deoxy-D-xylulose-5-phosphate reductoisomerase (EC 1.1.1.267). Genes: dxr (HMPREF9282_01789, K9D314)
  2-C-methyl-D-erythritol 4-phosphate + NADP(+) = 1-deoxy-D-xylulose 5-phosphate + NADPH + H(+) [RHEA:13717]
Step 3 of 6: 4-(cytidine 5'-diphospho)-2-C-methyl-D-erythritol kinase (EC 2.7.1.148). Genes: ispE (HMPREF9282_01128, K9DHC9)
  4-CDP-2-C-methyl-D-erythritol + ATP = 4-CDP-2-C-methyl-D-erythritol 2-phosphate + ADP + H(+) [RHEA:18437]
Step 4 of 6: 2-C-methyl-D-erythritol 2,4-cyclodiphosphate synthase (EC 4.6.1.12); 2-C-methyl-D-erythritol 4-phosphate cytidylyltransferase (EC 2.7.7.60). Genes: ispDF (HMPREF9282_01717, K9CYY7)
  4-CDP-2-C-methyl-D-erythritol 2-phosphate = 2-C-methyl-D-erythritol 2,4-cyclic diphosphate + CMP [RHEA:23864]
  2-C-methyl-D-erythritol 4-phosphate + CTP + H(+) = 4-CDP-2-C-methyl-D-erythritol + diphosphate [RHEA:13429]
Step 5 of 6: (E)-4-hydroxy-3-methylbut-2-enyl-diphosphate synthase (flavodoxin) (EC 1.17.7.3). Genes: ispG (HMPREF9282_01791, K9CZT3)
  (2E)-4-hydroxy-3-methylbut-2-enyl diphosphate + oxidized [flavodoxin] + H2O + 2 H(+) = 2-C-methyl-D-erythritol 2,4-cyclic diphosphate + reduced [flavodoxin] [RHEA:43604]
Step 6 of 6: 4-hydroxy-3-methylbut-2-enyl diphosphate reductase (EC 1.17.7.4). Genes: ispH (HMPREF9282_01937, K9CZG9)
  isopentenyl diphosphate + 2 oxidized [2Fe-2S]-[ferredoxin] + H2O = (2E)-4-hydroxy-3-methylbut-2-enyl diphosphate + 2 reduced [2Fe-2S]-[ferredoxin] + 2 H(+) [RHEA:24488]
  dimethylallyl diphosphate + 2 oxidized [2Fe-2S]-[ferredoxin] + H2O = (2E)-4-hydroxy-3-methylbut-2-enyl diphosphate + 2 reduced [2Fe-2S]-[ferredoxin] + 2 H(+) [RHEA:24825]

Pathway: isopentenyl diphosphate biosynthesis via DXP pathway (isoprenoid biosynthesis) in Veillonella seminalis ACS-216-V-Col6b.
